Organism: Domibacillus antri. Proteins placed by automatic annotation (unreviewed entries).

Sub-pathway: isopentenyl diphosphate from 1-deoxy-D-xylulose 5-phosphate
Step 1 of 6: 1-deoxy-D-xylulose-5-phosphate reductoisomerase (EC 1.1.1.267). Genes: dxr (BTO30_07465, A0A1Q8Q5Z6)
  2-C-methyl-D-erythritol 4-phosphate + NADP(+) = 1-deoxy-D-xylulose 5-phosphate + NADPH + H(+) [RHEA:13717]
Step 2 of 6: 2-C-methyl-D-erythritol 4-phosphate cytidylyltransferase (EC 2.7.7.60). Genes: ispD (BTO30_06320, A0A1Q8Q723)
  2-C-methyl-D-erythritol 4-phosphate + CTP + H(+) = 4-CDP-2-C-methyl-D-erythritol + diphosphate [RHEA:13429]
Step 3 of 6: 4-(cytidine 5'-diphospho)-2-C-methyl-D-erythritol kinase (EC 2.7.1.148). Genes: ispE (BTO30_15690, A0A1Q8Q1T1)
  4-CDP-2-C-methyl-D-erythritol + ATP = 4-CDP-2-C-methyl-D-erythritol 2-phosphate + ADP + H(+) [RHEA:18437]
Step 4 of 6: 2-C-methyl-D-erythritol 2,4-cyclodiphosphate synthase (EC 4.6.1.12). Genes: ispF (BTO30_06315, A0A1Q8Q708)
  4-CDP-2-C-methyl-D-erythritol 2-phosphate = 2-C-methyl-D-erythritol 2,4-cyclic diphosphate + CMP [RHEA:23864]
Step 5 of 6: (E)-4-hydroxy-3-methylbut-2-enyl-diphosphate synthase (flavodoxin) (EC 1.17.7.3). Genes: ispG (BTO30_05255, A0A1Q8Q7V4)
  (2E)-4-hydroxy-3-methylbut-2-enyl diphosphate + oxidized [flavodoxin] + H2O + 2 H(+) = 2-C-methyl-D-erythritol 2,4-cyclic diphosphate + reduced [flavodoxin] [RHEA:43604]
Step 6 of 6: 4-hydroxy-3-methylbut-2-enyl diphosphate reductase (EC 1.17.7.4). Genes: ispH (BTO30_05300, A0A1Q8Q7R7)
  dimethylallyl diphosphate + 2 oxidized [2Fe-2S]-[ferredoxin] + H2O = (2E)-4-hydroxy-3-methylbut-2-enyl diphosphate + 2 reduced [2Fe-2S]-[ferredoxin] + 2 H(+) [RHEA:24825]
  isopentenyl diphosphate + 2 oxidized [2Fe-2S]-[ferredoxin] + H2O = (2E)-4-hydroxy-3-methylbut-2-enyl diphosphate + 2 reduced [2Fe-2S]-[ferredoxin] + 2 H(+) [RHEA:24488]

Pathway: isopentenyl diphosphate biosynthesis via DXP pathway (isoprenoid biosynthesis) in Domibacillus antri.
